RNA biosynthesis > transcriptional regulation > NF-Y transcription factor complex > component NF-YC
Spirodela polyrhiza, MapMan bin assignment (MapMan store resource 545)

Identifier: 15.5.49.3
Parent bin: RNA biosynthesis > transcriptional regulation > NF-Y transcription factor complex

Genes assigned to this bin (8):
- spipo0g0105000
- spipo12g0022400
- spipo13g0054200
- spipo2g0025000
- spipo5g0019500
- spipo5g0046200
- spipo5g0046300
- spipo9g0060400
